L-threonine degradation via oxydo-reductase pathway in Aliidiomarina shirensis

Class: Amino-acid degradation. Proteins placed by automatic annotation (unreviewed entries).

Sub-pathway: glycine from L-threonine
Step 1 of 2: L-threonine 3-dehydrogenase (EC 1.1.1.103). Genes: tdh (CWE13_06925, A0A432WV85)
  L-threonine + NAD(+) = (2S)-2-amino-3-oxobutanoate + NADH + H(+) [RHEA:13161]
Step 2 of 2: glycine C-acetyltransferase (EC 2.3.1.29). Genes: kbl (CWE13_06920, A0A432WV77)
  glycine + acetyl-CoA = (2S)-2-amino-3-oxobutanoate + CoA [RHEA:20736]
